EMBL GEMs Bacillus marisflavi JCM 11544: Glycerolipid metabolism
Organism: Bacillus marisflavi JCM 11544
3 reactions and 6 genes.
The model file names no subsystems; reactions are grouped by the subsystem or pathway that their identifiers have in BiGG, VMH, KEGG or MetaCyc, so a group may be only a fragment of its pathway.

1. Alcohol dehydrogenase  glycerol  NADP, EC 1.1.1.72
   D-Glyceraldehyde + H+ + Nicotinamide adenine dinucleotide phosphate - reduced -> Glycerol + Nicotinamide adenine dinucleotide phosphate  (cytosol)
   Genes: K6T23_RS13790 or WP_053427016.1

2. Dihydroxyacetone kinase, EC 2.7.1.29
   ATP + Dihydroxyacetone -> ADP + Dihydroxyacetone phosphate + H+  (cytosol)
   Genes: WP_082346966.1

3. D-Glyceraldehyde dehydrogenase, EC 1.2.1.3
   D-Glyceraldehyde + H2O + Nicotinamide adenine dinucleotide -> (R)-Glycerate + 2 H+ + Nicotinamide adenine dinucleotide - reduced  (cytosol)
   Genes: WP_053428350.1 or WP_053428977.1 or WP_053429343.1